# Base excision repair - Pseudomonas izuensis
KEGG pathway piz03410
Organism: Pseudomonas izuensis (Prokaryotes > Bacteria > other Gammaproteobacteria > Pseudomonas)
Projected from a reference pathway through KEGG orthologs, so not all of it need apply to this organism.
Class: Genetic Information Processing > Replication and repair

Genes
nth (LAB08_R49640): endonuclease III [K10773; EC 3.2.2.-, 4.2.99.18]
ung (LAB08_R12660): uracil-DNA glycosylase [K03648; EC 3.2.2.27]
mutY (LAB08_R02850): A/G-specific adenine glycosylase [K03575; EC 3.2.2.31]
LAB08_R53810: DNA-3-methyladenine glycosylase [K03652; EC 3.2.2.21]
mutM (LAB08_R57410): bifunctional DNA-formamidopyrimidine glycosylase/DNA-(apurinic or apyrimidinic site) lyase [K10563; EC 3.2.2.23, 4.2.99.18]
LAB08_R32120: DNA-3-methyladenine glycosylase 2 family protein [K01247; EC 3.2.2.21]
LAB08_R48340: DNA-3-methyladenine glycosylase 2 family protein [K01247; EC 3.2.2.21]
tag (LAB08_R00090): DNA-3-methyladenine glycosylase I [K01246; EC 3.2.2.20]
mug (LAB08_R20840): G/U mismatch-specific DNA glycosylase [K03649; EC 3.2.2.28]
LAB08_R59100: catabolite repression control protein Crc [K01142; EC 3.1.11.2]
xth (LAB08_R17640): exodeoxyribonuclease III [K01142; EC 3.1.11.2]
xthA (LAB08_R39730): exodeoxyribonuclease III [K01142; EC 3.1.11.2]
polA (LAB08_R00540): DNA polymerase I [K02335; EC 2.7.7.7]
recJ (LAB08_R49870): single-stranded-DNA-specific exonuclease RecJ [K07462; EC 3.1.-.-]
ligB (LAB08_R56610): NAD-dependent DNA ligase LigB [K01972; EC 6.5.1.2]
ligA (LAB08_R16230): NAD-dependent DNA ligase LigA [K01972; EC 6.5.1.2]
